Organism: Homo sapiens

Components:
- PDIA3 (Protein disulfide-isomerase A3, UniProt P30101)
- MROH1 (Maestro heat-like repeat-containing protein family member 1, UniProt Q8NDA8)
- GML (Glycosyl-phosphatidylinositol-anchored molecule-like protein, UniProt Q99445)

hu.MAP: huMAP3_07251.1
Evidence: machine learning method evidence used in automatic assertion (ECO:0008004)

Complex: Predicted complex GML-MROH1-PDIA3
Complex Portal accession: CPX-17514